Organism: Brenneria alni. Proteins placed by automatic annotation (unreviewed entries).

Sub-pathway: glutathione from L-cysteine and L-glutamate
Step 1 of 2: glutamate--cysteine ligase (EC 6.3.2.2). Genes: gshA (BIY29_16110, A0A421DKK5)
  L-cysteine + L-glutamate + ATP = gamma-L-glutamyl-L-cysteine + ADP + phosphate + H(+) [RHEA:13285]
Step 2 of 2: glutathione synthase (EC 6.3.2.3). Genes: gshB (BIY29_00800, A0A421DU01)
  gamma-L-glutamyl-L-cysteine + glycine + ATP = glutathione + ADP + phosphate + H(+) [RHEA:13557]

Pathway: glutathione biosynthesis (sulfur metabolism) in Brenneria alni.
